Organism: Vanderwaltozyma polyspora DSM 70294. Proteins placed by automatic annotation (unreviewed entries).

Sub-pathway: 2-oxobutanoate from L-threonine
Step 1 of 1: threonine ammonia-lyase (EC 4.3.1.19). Genes: Kpol_530p16 (A7TKZ0)
  L-threonine = 2-oxobutanoate + NH4(+) [RHEA:22108]

Sub-pathway: L-isoleucine from 2-oxobutanoate
Step 1 of 4: acetolactate synthase (EC 2.2.1.6). Genes: Kpol_297p12 (A7TSL6)
  2 pyruvate + H(+) = (2S)-2-acetolactate + CO2 [RHEA:25249]
Step 2 of 4: ketol-acid reductoisomerase (NADP(+)) (EC 1.1.1.86); ketol-acid reductoisomerase [NAD(P)(+)] (EC 1.1.1.383). Genes: Kpol_543p30 (A7THN4)
  (2R)-2,3-dihydroxy-3-methylbutanoate + NADP(+) = (2S)-2-acetolactate + NADPH + H(+) [RHEA:22068]
  (2R,3R)-2,3-dihydroxy-3-methylpentanoate + NADP(+) = (S)-2-ethyl-2-hydroxy-3-oxobutanoate + NADPH + H(+) [RHEA:13493]
Step 3 of 4: dihydroxy-acid dehydratase (EC 4.2.1.9). Genes: Kpol_1050p34 (A7TET1)
  (2R,3R)-2,3-dihydroxy-3-methylpentanoate = (S)-3-methyl-2-oxopentanoate + H2O [RHEA:27694]
  (2R)-2,3-dihydroxy-3-methylbutanoate = 3-methyl-2-oxobutanoate + H2O [RHEA:24809]

Not placed at a step:
Other members. Genes: Kpol_487p4 (A7TQ79)

Pathway: L-isoleucine biosynthesis (amino-acid biosynthesis) in Vanderwaltozyma polyspora DSM 70294.
